Phenylalanine, tyrosine and tryptophan biosynthesis in Prevotella jejuni (metagenomic species pangenome msp_1784)
Subsystem of Gut microbiome atlas model msp_1784, a genome-scale metabolic model of Prevotella jejuni (metagenomic species pangenome msp_1784). It holds 16 reactions.
The model file names no subsystems; reactions are grouped by the subsystem or pathway that their identifiers have in BiGG, VMH, KEGG or MetaCyc, so a group may be only a fragment of its pathway.

reaction | equation | compartment | EC | gene rule | PMID
L-Serine hydro-lyase (adding indoleglycerol-phosphate) | L-Serine + indol -> H2O + L-Tryptophan | cytosol | 4.2.1.20 | - | -
L-Arogenate hydro-lyase (decarboxylating) | H+ + Pretyrosine -> H2O + CO2 + L-Phenylalanine | cytosol | 4.2.1.51, 4.2.1.91 | - | -
L-Aspartate:2-oxoglutarate aminotransferase | Oxaloacetate + Pretyrosine <-> L-Aspartate + Prephenate | cytosol | 2.6.1.57, 2.6.1.78 | - | -
Prephenate hydro-lyase (decarboxylating) | H+ + Prephenate -> H2O + CO2 + Phenylpyruvate | cytosol | 4.2.1.51, 4.2.1.91 | - | -
Prephenate:NAD+ oxidoreductase(decarboxylating) | NAD + Prephenate -> NADH + CO2 + p-hydroxyphenylpyruvate | cytosol | 1.3.1.12, 1.3.1.43, 1.3.1.52 | - | -
Phosphoenolpyruvate:D-erythrose-4-phosphate | H2O + Phosphoenolpyruvate + D-Erythrose4-phosphate -> Phosphate + H+ + DAHP | cytosol | 2.5.1.54, 4.1.2.15 | - | -
2-Dehydro-3-deoxy-D-arabino-heptonate 7-phosphate phosphate-lyase | DAHP -> Phosphate + H+ + 5-Dehydroquinate | cytosol | 4.2.3.4, 4.6.1.3 | - | -
3-Dehydroquinate hydro-lyase | 5-Dehydroquinate -> H2O + 3-Dehydroshikimate | cytosol | 4.2.1.10 | - | -
Shikimate:NADP+ 5-oxidoreductase | NADP + Shikimate <-> NADPH + H+ + 3-Dehydroshikimate | cytosol | 1.1.1.25, 1.1.1.282 | - | -
(1S,2R)-1-C-(indol-3-yl)glycerol 3-phosphate | Glyceraldehyde3-phosphate + indol -> Indoleglycerol phosphate | cytosol | 4.1.2.8, 4.2.1.20 | - | -
ATP:shikimate 3-phosphotransferase | ATP + Shikimate -> ADP + 3-phosphoshikimate | cytosol | 2.7.1.71 | - | -
Phosphoenolpyruvate:3-phosphoshikimate | Phosphoenolpyruvate + 3-phosphoshikimate <-> Phosphate + H+ + 5-O--1-Carboxyvinyl-3-phosphoshikimate | cytosol | 2.5.1.19 | - | -
5-O-(1-Carboxyvinyl)-3-phosphoshikimate phosphate-lyase | 5-O--1-Carboxyvinyl-3-phosphoshikimate -> Phosphate + H+ + Chorismate | cytosol | 4.2.3.5 | - | -
Chorismate pyruvate-lyase (amino-accepting) | NH3 + Chorismate -> H2O + Pyruvate + H+ + Anthranilate | cytosol | 4.1.3.27 | - | -
Chorismate pyruvate-lyase (amino-accepting) | L-Glutamine + Chorismate -> Pyruvate + L-Glutamate + H+ + Anthranilate | cytosol | 4.1.3.27 | - | -
Chorismate pyruvatemutase | Chorismate -> Prephenate | cytosol | 5.4.99.5 | - | -